# Protein homeostasis > proteolysis > cysteine-type peptidase activities

Organism: Solanum tuberosum
Source: MapMan bin assignment (PLAZA 5.0)

Protein homeostasis > proteolysis > cysteine-type peptidase activities > C1-class protease (Papain) (26):
- LOC102578718 (zingipain-2)
- LOC102578939 (cysteine proteinase 3)
- LOC102579033 (zingipain-2-like)
- LOC102579266 (cysteine proteinase 3-like)
- LOC102580817 (xylem cysteine proteinase 1)
- LOC102581491 (cysteine proteinase 15A-like)
- LOC102585555 (cysteine proteinase RD19a)
- LOC102586404 (low-temperature-induced cysteine proteinase)
- LOC102590617 (cysteine proteinase COT44-like)
- LOC102593865 (senescence-specific cysteine protease SAG39-like)
- LOC102593894 (zingipain-2-like)
- LOC102595727 (senescence-specific cysteine protease SAG39-like)
- LOC102599011 (zingipain-2-like)
- LOC102599335 (zingipain-2-like)
- LOC102599662 (zingipain-2-like)
- LOC102600751 (vignain-like)
- LOC102601025 (cysteine proteinase RD21a-like)
- LOC102601167 (vignain-like)
- LOC102603914 (xylem cysteine proteinase 1-like)
- LOC102604809 (cysteine proteinase 15A)
- LOC102605693 (senescence-specific cysteine protease SAG39-like)
- LOC102606027 (senescence-specific cysteine protease SAG39-like)
- LOC102606366 (senescence-specific cysteine protease SAG39-like)
- PGSC0003DMG400010212
- PGSC0003DMG400010362
- RCR3 (fruit bromelain-like)

Protein homeostasis > proteolysis > cysteine-type peptidase activities > C2-class calcium-activated protease (Phytocalpain) (1):
PGSC0003DMG400004280

Protein homeostasis > proteolysis > cysteine-type peptidase activities > C13-class asparaginyl endopeptidase (Legumain) (8):
LOC102596720, PGSC0003DMG400002205, PGSC0003DMG400002206, PGSC0003DMG400004739, PGSC0003DMG400013824, PGSC0003DMG400013831, PGSC0003DMG400039318, VPE2

Protein homeostasis > proteolysis > cysteine-type peptidase activities > C15-class pyrrolidone-carboxylate peptidase (2):
- LOC102587519 (pyrrolidone-carboxylate peptidase 1)
- LOC102593443 (pyrrolidone-carboxylate peptidase)

Protein homeostasis > proteolysis > cysteine-type peptidase activities > C26-class gamma-glutamyl peptidase (2):
- LOC102585501 (putative glutamine amidotransferase YLR126C)
- LOC102585222 (putative glutamine amidotransferase YLR126C)

Protein homeostasis > proteolysis > cysteine-type peptidase activities > C97-class peptidase (PPPDE) (10):
- LOC102590123 (desumoylating isopeptidase 2-like)
- LOC102591447 (deSI-like protein At4g17486)
- LOC102597047 (deSI-like protein At4g17486)
- LOC102588654 (deSI-like protein At4g17486)
- LOC102604322 (deSI-like protein At4g17486)
- LOC102600972 (deSI-like protein At4g17486)
- LOC102601212 (deSI-like protein At4g17486)
- LOC102583887 (desumoylating isopeptidase 1)
- LOC102582965 (deSI-like protein At4g17486)
- LOC102598367 (deSI-like protein At4g17486)

Identifier: 19.4.1
Parent bin: Protein homeostasis > proteolysis
Child terms with annotated genes: Protein homeostasis > proteolysis > cysteine-type peptidase activities > C1-class protease (Papain) (26); Protein homeostasis > proteolysis > cysteine-type peptidase activities > C2-class calcium-activated protease (Phytocalpain) (1); Protein homeostasis > proteolysis > cysteine-type peptidase activities > C13-class asparaginyl endopeptidase (Legumain) (8); Protein homeostasis > proteolysis > cysteine-type peptidase activities > C15-class pyrrolidone-carboxylate peptidase (2); Protein homeostasis > proteolysis > cysteine-type peptidase activities > C26-class gamma-glutamyl peptidase (2); Protein homeostasis > proteolysis > cysteine-type peptidase activities > C97-class peptidase (PPPDE) (10)
